Organism: Panacagrimonas perspica. Proteins placed by automatic annotation (unreviewed entries).

Member: long-chain-acyl-CoA dehydrogenase (EC 1.3.8.8); medium-chain acyl-CoA dehydrogenase (EC 1.3.8.7). Genes: DFR24_0261 (A0A4S3K1U8)
  a long-chain 2,3-saturated fatty acyl-CoA + oxidized [electron-transfer flavoprotein] + H(+) = a long-chain (2E)-enoyl-CoA + reduced [electron-transfer flavoprotein] [RHEA:17721]
  a medium-chain 2,3-saturated fatty acyl-CoA + oxidized [electron-transfer flavoprotein] + H(+) = a medium-chain (2E)-enoyl-CoA + reduced [electron-transfer flavoprotein] [RHEA:14477]
Member: 3-hydroxyacyl-CoA dehydrogenase (EC 1.1.1.35). Genes: DFR24_4474 (A0A4R7NU12), DFR24_2733 (A0A4R7P3N1), DFR24_0085 (A0A4R7PB99), DFR24_0832 (A0A4S3K595)
  a (3S)-3-hydroxyacyl-CoA + NAD(+) = a 3-oxoacyl-CoA + NADH + H(+) [RHEA:22432]
Other members. Genes: DFR24_1113 (A0A4R7PCA0), DFR24_1911 (A0A4S3KAP8)

Pathway: fatty acid beta-oxidation (lipid metabolism) in Panacagrimonas perspica.
